A KEGG organism pathway
Organism: Borrelia turcica (Prokaryotes > Bacteria > Spirochaetota > Borrelia)
Projected from a reference pathway through KEGG orthologs, so not all of it need apply to this organism.

[Reactions]
- Carbamoyl phosphate => L-Citrulline. Carbamoyl phosphate + L-Ornithine <=> Orthophosphate + L-Citrulline (R01398, EC 2.1.3.3). Catalysed by ornithine carbamoyltransferase: argF (DB313_04425).
- Ammonia <=> Carbamoyl phosphate. ATP + Ammonia + HCO3- <=> ADP + Carbamoyl phosphate + H2O (R00150, EC 2.7.2.2). Catalysed by carbamate kinase: arcC (DB313_04415).
- L-Arginine <=> L-Citrulline. L-Arginine + H2O <=> L-Citrulline + Ammonia (R00552, EC 3.5.3.6). Catalysed by arginine deiminase: arcA (DB313_04430).

This pathway is Arginine biosynthesis - Borrelia turcica.
KEGG pathway btur00220
Class: Metabolism > Amino acid metabolism
